A KEGG organism pathway
Organism: Tichowtungia aerotolerans (Prokaryotes > Bacteria > Kiritimatiellota > Tichowtungia)
Projected from a reference pathway through KEGG orthologs, so not all of it need apply to this organism.

[Reactions]
- Digalactosylceramide => Galactosylceramide. Digalactosylceramide + H2O <=> Galactosylceramide + D-Galactose (R04019, EC 3.2.1.22). Catalysed by alpha-galactosidase: melA (GT409_00755).
- Sulfatide => Galactosylceramide. Sulfatide + H2O <=> Galactosylceramide + Sulfate (R04856, EC 3.1.6.1). Catalysed by arylsulfatase: GT409_06600, GT409_07575, GT409_07990, GT409_10200, GT409_10360, GT409_13370, GT409_13400, GT409_13410.
- Lactosylceramide => Glucosylceramide. Lactosylceramide + H2O <=> Glucosylceramide + D-Galactose (R03355, EC 3.2.1.23). Catalysed by beta-galactosidase: GT409_06535, GT409_06620, GT409_13100, GT409_13125.
- Gangliotriaosylceramide-II3 sulfate => Lactosylceramide sulfate. Gangliotriaosylceramide-II3 sulfate + H2O <=> Lactosylceramide sulfate + N-Acetyl-D-galactosamine (R12963, EC 3.2.1.52). Catalysed by hexosaminidase: GT409_13385, GT409_13395.
- Globoside => alpha-D-Galactosyl-(1->4)-beta-D-galactosyl-(1->4)-beta-D-glucosyl-(1<->1)-ceramide. alpha-D-Galactosyl-(1->4)-beta-D-galactosyl-(1->4)-beta-D-glucosyl-(1<->1)-ceramide + N-Acetyl-D-galactosamine <=> Globoside + H2O (R04184, EC 3.2.1.52). Catalysed by hexosaminidase: GT409_13385, GT409_13395.
- alpha-D-Galactosyl-(1->4)-beta-D-galactosyl-(1->4)-beta-D-glucosyl-(1<->1)-ceramide => Lactosylceramide. alpha-D-Galactosyl-(1->4)-beta-D-galactosyl-(1->4)-beta-D-glucosyl-(1<->1)-ceramide + H2O <=> D-Galactose + Lactosylceramide (R03618, EC 3.2.1.22). Catalysed by alpha-galactosidase: melA.
- N-Acetyl-D-galactosaminyl-(N-acetylneuraminyl)-D-galactosyl-D-glucosylceramide => GM3. N-Acetyl-D-galactosaminyl-(N-acetylneuraminyl)-D-galactosyl-D-glucosylceramide + H2O <=> GM3 + N-Acetyl-D-galactosamine (R04586, EC 3.2.1.52). Catalysed by hexosaminidase: GT409_13385, GT409_13395.
- GA2 => Lactosylceramide. GA2 + H2O <=> Lactosylceramide + N-Acetyl-D-galactosamine (R03492, EC 3.2.1.52). Catalysed by hexosaminidase: GT409_13385, GT409_13395.

The pathway described above: Sphingolipid metabolism - Tichowtungia aerotolerans
KEGG pathway taer00600
Class: Metabolism > Lipid metabolism
